A KEGG organism pathway
Organism: Sphingobacterium bambusae (Prokaryotes > Bacteria > Bacteroidota > Sphingobacterium)
The steps and any description are KEGG's general ones. This genome's genes are matched to them by orthology.
Only part of this genome's gene assignments is listed here.

Interactions and regulation (reference wiring, genes placed by orthology)
  Key: -> activation, -| inhibition, => induced expression, =| repressed expression, --- binding, -+- dissociation, ..> indirect effect, -/- lost interaction, ... state change.
  Orthophosphate is linked to the complex of pstB/SCB77_22650 [pstB] + pstA/SCB77_22645 [pstA] + pstC + SCB77_20030 [pstS]/SCB77_22635 [pstS] (relation type not given)
  Molybdate is linked to SCB77_09410 [modF] (relation type not given)
  Lipoprotein is linked to the complex of SCB77_07870 [lolD] + SCB77_01995 [lolC_E_F]/SCB77_12345 [lolC_E_F] (relation type not given)
  Lipopolysaccharide is linked to the complex of lptB/SCB77_18930 [lptB] + SCB77_07975 [lptG] + SCB77_07045 [lptF] (relation type not given)
  Heme is linked to the complex of SCB77_08445 [ccmB] + SCB77_08450 [ccmC] (relation type not given)
  D-Methionine is linked to the complex of SCB77_04685 [metN] + metI + metQ/SCB77_01425 [metQ] (relation type not given)
  Phospholipid is linked to the complex of SCB77_06580 [mlaF]/SCB77_07235 [mlaF] + SCB77_06585 [mlaE]/SCB77_07240 [mlaE] + SCB77_06575 [mlaD]/SCB77_17165 [mlaD] (relation type not given)

Genes
  pstB (SCB77_20015): phosphate ABC transporter ATP-binding protein PstB [K02036; EC 7.3.2.1]
  SCB77_22650: phosphate ABC transporter ATP-binding protein [K02036; EC 7.3.2.1]
  pstC (SCB77_20025): phosphate ABC transporter permease subunit PstC [K02037]
  pstC (SCB77_22640): phosphate ABC transporter permease subunit PstC [K02037]
  pstA (SCB77_20020): phosphate ABC transporter permease PstA [K02038]
  SCB77_22645: ABC transporter permease subunit [K02038]
  SCB77_20030: PstS family phosphate ABC transporter substrate-binding protein [K02040]
  SCB77_22635: PstS family phosphate ABC transporter substrate-binding protein [K02040]
  SCB77_06580: ATP-binding cassette domain-containing protein [K02065]
  SCB77_07235: ATP-binding cassette domain-containing protein [K02065]
  SCB77_06585: ABC transporter permease [K02066]
  SCB77_07240: ABC transporter permease [K02066]
  SCB77_06575: MlaD family protein [K02067]
  SCB77_17165: MlaD family protein [K02067]
  SCB77_04685: ATP-binding cassette domain-containing protein [K02071]
  metI (SCB77_04690): methionine ABC transporter permease MetI [K02072]
  SCB77_01425: MetQ/NlpA family lipoprotein [K02073]
  metQ (SCB77_04695): methionine ABC transporter substrate-binding lipoprotein MetQ [K02073]
  SCB77_08445: heme exporter protein CcmB [K02194]
  SCB77_08450: cytochrome c biogenesis protein [K02195]
  SCB77_09410: ATP-binding cassette domain-containing protein [K05776]
  lptB (SCB77_15495): LPS export ABC transporter ATP-binding protein [K06861; EC 7.5.2.5]
  SCB77_18930: ATP-binding cassette domain-containing protein [K06861; EC 7.5.2.5]
  SCB77_07045: LptF/LptG family permease [K07091]
  SCB77_01995: ABC transporter permease [K09808]
  SCB77_12345: FtsX-like permease family protein [K09808]
  SCB77_07870: ABC transporter ATP-binding protein [K09810; EC 7.6.2.-]
  SCB77_21000: permease-like cell division protein FtsX [K09811]
  SCB77_22475: ATP-binding cassette domain-containing protein [K09812]
  SCB77_04265: ABC transporter ATP-binding protein [K11085; EC 7.5.2.6]
  SCB77_07975: LptF/LptG family permease [K11720]
  SCB77_20390: ABC transporter ATP-binding protein [K14698; EC 7.-.-.-]
  SCB77_20395: ABC transporter ATP-binding protein [K14699; EC 7.-.-.-]
  SCB77_06295: ABC transporter ATP-binding protein [K18889]
  SCB77_10395: ABC transporter ATP-binding protein [K18890]
  SCB77_19550: peptidase domain-containing ABC transporter [K20344]

Name of this pathway: ABC transporters - Sphingobacterium bambusae
KEGG pathway sbam02010
Class: Environmental Information Processing > Membrane transport
